Pathway: Cornified envelope formation - Chelonia mydas (green sea turtle)
KEGG pathway cmy04382
Organism: Chelonia mydas (green sea turtle) (Eukaryotes > Animals > Reptiles > Testudines)
Projected from a reference pathway through KEGG orthologs, so not all of it need apply to this organism.
Class: Organismal Systems > Development and regeneration

Interactions and regulation (reference wiring, genes placed by orthology):
Key: -> activation, -| inhibition, => induced expression, =| repressed expression, --- binding, -+- dissociation, ..> indirect effect, -/- lost interaction, ... state change.
Ultra-long-chain omega-hydroxy fatty acid --- the complex of KRT80 group (KRT80, 102930202 [KRT2], 102930420 [KRT2], 102930929 [KRT2], 102931603 [KRT2], 102931833 [KRT2], 102934999 [KRT2], 102935233 [KRT2], 102935455 [KRT2], 102935672 [KRT2], 102935892 [KRT2], 102936120 [KRT2], 102936573 [KRT2], 102936807 [KRT2], 102937262 [KRT2], 119564294 [KRT2]) + 114019266 [DSG2]/102939567 [DSG4]

Genes:
SPTLC1 (102940812): serine palmitoyltransferase 1 isoform X1 [K00654; EC 2.3.1.50]
SPTLC2 (102945751): serine palmitoyltransferase 2 [K00654; EC 2.3.1.50]
SPTLC3 (102946340): serine palmitoyltransferase 3 isoform X1 [K00654; EC 2.3.1.50]
UGCG (102936512): ceramide glucosyltransferase isoform X1 [K00720; EC 2.4.1.80]
102942333: lysosomal acid glucosylceramidase [K01201; EC 3.2.1.45]
GBA1 (102942550): lysosomal acid glucosylceramidase [K01201; EC 3.2.1.45]
FURIN (102933713): furin isoform X2 [K01349; EC 3.4.21.75]
CAPN11 (102939902): calpain-11 [K01367; EC 3.4.22.52]
CAPN1 (102940343): calpain-1 catalytic subunit [K01367; EC 3.4.22.52]
BLMH (102937945): bleomycin hydrolase isoform X1 [K01372; EC 3.4.22.40]
PADI2 (102940914): protein-arginine deiminase type-2 isoform X1 [K01481; EC 3.5.3.15]
102943152: protein-arginine deiminase type-1 [K01481; EC 3.5.3.15]
102943376: protein-arginine deiminase type-3 [K01481; EC 3.5.3.15]
HAL (102943452): histidine ammonia-lyase [K01745; EC 4.3.1.3]
PPP2R1A (102937853): serine/threonine-protein phosphatase 2A 65 kDa regulatory subunit A alpha isoform [K03456]
PPP2R2D (102930979): serine/threonine-protein phosphatase 2A 55 kDa regulatory subunit B delta isoform isoform X1 [K04354]
PPP2R2C (102931164): protein phosphatase 2, regulatory subunit B, gamma isoform X1 [K04354]
PPP2R2A (102931325): serine/threonine-protein phosphatase 2A 55 kDa regulatory subunit B alpha isoform isoform X1 [K04354]
PPP2R2B (102938384): serine/threonine-protein phosphatase 2A 55 kDa regulatory subunit B beta isoform isoform X3 [K04354]
PPP2CB (102945505): serine/threonine-protein phosphatase 2A catalytic subunit beta isoform isoform X1 [K04382; EC 3.1.3.16]
PPP2CA (122461304): serine/threonine-protein phosphatase 2A catalytic subunit alpha isoform [K04382; EC 3.1.3.16]
KDSR (102947584): 3-ketodihydrosphingosine reductase [K04708; EC 1.1.1.102]
TGM1 (102944629): protein-glutamine gamma-glutamyltransferase K isoform X1 [K05619; EC 2.3.2.13]
102943884: protein-glutamine gamma-glutamyltransferase E [K05620; EC 2.3.2.13]
ABCA12 (114021895): glucosylceramide transporter ABCA12 [K05646]
TJP1 (102946392): tight junction protein ZO-1 isoform X4 [K05701]
CLDN23 (102929698): claudin-23 [K06087]
102931399: claudin-23 [K06087]
CLDN19 (102931935): claudin-19 isoform X2 [K06087]
CLDN25 (102932433): putative claudin-25 [K06087]
102934722: claudin-4 [K06087]
102934946: claudin-4 [K06087]
102935044: claudin-8-like [K06087]
102935178: claudin-3-like [K06087]
102935319: claudin-22 [K06087]
CLDN16 (102935741): claudin-16 [K06087]
CLDN20 (102938171): claudin-20 [K06087]
102938800: claudin-8-like [K06087]
CLDN1 (102940219): claudin-1 [K06087]
102940394: claudin-19-like isoform X1 [K06087]
CLDN11 (102941767): claudin-11 [K06087]
CLDN5 (102944049): claudin-5 [K06087]
CLDN14 (102944105): claudin-14 [K06087]
CLDN18 (102944952): claudin-18 [K06087]
CLDN15 (102945690): claudin-15 isoform X1 [K06087]
CLDN12 (102945782): LOW QUALITY PROTEIN: claudin-12 [K06087]
CLDN10 (102946573): claudin-10 isoform X1 [K06087]
102946962: claudin-9 [K06087]
102947753: claudin-34-like [K06087]
102948104: claudin-3 [K06087]
CLDN2 (102948210): claudin-2 [K06087]
114019562: LOW QUALITY PROTEIN: claudin-34-like [K06087]
114019565: claudin-34-like [K06087]
119566114: claudin-22-like [K06087]
119566276: claudin-4 [K06087]
102938809: occludin isoform X1 [K06088]
OCLN (102940879): occludin [K06088]
COL4A2 (102933966): collagen alpha-2(IV) chain isoform X2 [K06237]
COL4A1 (102934197): collagen alpha-1(IV) chain [K06237]
COL4A6 (102942604): collagen alpha-6(IV) chain isoform X2 [K06237]
COL4A5 (102942829): collagen alpha-5(IV) chain isoform X3 [K06237]
COL4A4 (102946071): collagen alpha-4(IV) chain isoform X1 [K06237]
COL4A3 (102946297): collagen alpha-3(IV) chain isoform X1 [K06237]
LAMA5 (102935975): laminin, alpha 3/5 [K06240]
LAMA3 (102938310): laminin, alpha 3/5 [K06240]
LAMB3 (102934621): laminin, beta 3 [K06244]
LAMC2 (102940747): laminin, gamma 2 [K06246]
ITGA6 (102942520): integrin alpha-6 isoform X4 [K06485]
ITGB4 (102937311): integrin beta-4 [K06525]
114019266: desmoglein 2 [K07597]
102939567: desmoglein 4 [K07599]
COL17A1 (102947140): collagen type XVII alpha [K07603]
102931162: LOW QUALITY PROTEIN: keratin, type I cytoskeletal 10 [K07604]
102931389: keratin, type I cytoskeletal 19 [K07604]
102931614: keratin, type I cytoskeletal 13 [K07604]
KRT24 (102931689): keratin, type I cytoskeletal 24 [K07604]
102931919: keratin, type I cytoskeletal 12 [K07604]
KRT23 (102932145): keratin, type I cytoskeletal 23 [K07604]
102932376: keratin, type I cytoskeletal 15 [K07604]
102932593: keratin, type I cytoskeletal 19 [K07604]
102932837: keratin, type I cytoskeletal 19 [K07604]
KRT18 (102934771): keratin, type I cytoskeletal 18 isoform X2 [K07604]
102935457: keratin, type I cytoskeletal 18 [K07604]
102939186: keratin, type I cytoskeletal 14 [K07604]
102939416: keratin, type I cytoskeletal 19 [K07604]
102947950: keratin, type I cytoskeletal 19 [K07604]
102948178: keratin, type I cytoskeletal 14 [K07604]
119564522: keratin, type I cytoskeletal 19-like [K07604]
102930202: keratin, type II cytoskeletal 8 [K07605]
102930420: keratin, type II cytoskeletal 5 [K07605]
102930929: keratin, type II cytoskeletal 5 [K07605]
102931603: keratin, type II cytoskeletal cochleal [K07605]
102931833: keratin, type II cytoskeletal 5-like [K07605]
102934999: keratin, type II cytoskeletal 8-like [K07605]
102935233: keratin, type II cytoskeletal 8 isoform X2 [K07605]
102935455: LOW QUALITY PROTEIN: keratin, type II cytoskeletal 6A [K07605]
102935672: keratin, type II cytoskeletal 5 [K07605]
102935892: keratin, type II cytoskeletal 5-like [K07605]
102936120: keratin, type II cytoskeletal 6A [K07605]
102936573: keratin, type II cytoskeletal 4 [K07605]
102936807: keratin, type II cytoskeletal 3 [K07605]
102937262: keratin, type II cytoskeletal cochleal [K07605]
KRT80 (102937493): keratin, type II cytoskeletal 80 [K07605]
119564294: keratin, type II cytoskeletal 5 isoform X1 [K07605]
PRSS8 (102931720): prostasin isoform X1 [K08664; EC 3.4.21.-]
102936856: serine protease 27-like [K08664; EC 3.4.21.-]
ST14 (102929499): suppressor of tumorigenicity 14 protein isoform X1 [K08670; EC 3.4.21.109]
PCSK6 (102944357): proprotein convertase subtilisin/kexin type 6 isoform X1 [K08672; EC 3.4.21.-]
EPHX2 (102944771): bifunctional epoxide hydrolase 2 isoform X1 [K08726; EC 3.3.2.10, 3.1.3.76]
SLC27A1 (102944091): long-chain fatty acid transport protein 1 [K08745; EC 6.2.1.-]
SLC27A4 (102944373): long-chain fatty acid transport protein 4 isoform X2 [K08745; EC 6.2.1.-]
JUP (102929598): junction plakoglobin isoform X1 [K10056]
ELOVL1 (102936820): elongation of very long chain fatty acids protein 1 [K10247; EC 2.3.1.199]
102932502: elongation of very long chain fatty acids protein 4 isoform X1 [K10249; EC 2.3.1.199]
ELOVL4 (102939512): elongation of very long chain fatty acids protein 4 isoform X1 [K10249; EC 2.3.1.199]
DSP (102945966): desmoplakin isoform X1 [K10381]
DST (102942603): dystonin isoform X8 [K10382]
EVPL (102941833): envoplakin [K10383]
PPL (102945704): periplakin [K10386]
PKP1 (102942653): plakophilin-1 [K10387]
PLEC (102931330): plectin isoform X1 [K10388]
PPP2R3C (102930587): serine/threonine-protein phosphatase 2A regulatory subunit B'' subunit gamma isoform X3 [K11583]
PPP2R3B (102936962): serine/threonine-protein phosphatase 2A regulatory subunit B'' subunit beta isoform X1 [K11583]
PPP2R3A (102937765): serine/threonine-protein phosphatase 2A regulatory subunit B'' subunit alpha isoform X1 [K11583]
PPP2R5D (102930338): serine/threonine-protein phosphatase 2A 56 kDa regulatory subunit delta isoform isoform X1 [K11584]
PPP2R5A (102943185): serine/threonine-protein phosphatase 2A 56 kDa regulatory subunit alpha isoform [K11584]
PPP2R5B (102943523): serine/threonine-protein phosphatase 2A 56 kDa regulatory subunit beta isoform [K11584]
PPP2R5C (102943646): serine/threonine-protein phosphatase 2A 56 kDa regulatory subunit gamma isoform isoform X1 [K11584]
PPP2R5E (102944018): serine/threonine-protein phosphatase 2A 56 kDa regulatory subunit epsilon isoform isoform X2 [K11584]
PKP2 (102938054): plakophilin 2 [K12642]
ABHD5 (102947822): 1-acylglycerol-3-phosphate O-acyltransferase ABHD5 isoform X1 [K13699; EC 2.3.1.51]
COL7A1 (102933420): collagen type VII alpha [K16628]
102931927: omega-hydroxyceramide transacylase [K16813; EC 2.3.1.296]
102932153: omega-hydroxyceramide transacylase [K16813; EC 2.3.1.296]
GBA2 (114021617): non-lysosomal glucosylceramidase [K17108; EC 3.2.1.45]
S100A10 (102930161): protein S100-A10 [K17274]
102938515: cytochrome P450 4F22 isoform X3 [K17731; EC 1.14.14.177]
102946032: hydroperoxide isomerase ALOXE3-like [K18684; EC 4.2.1.152, 5.4.4.7]
102946254: hydroperoxide isomerase ALOXE3 [K18684; EC 4.2.1.152, 5.4.4.7]
114018354: LOW QUALITY PROTEIN: hydroperoxide isomerase ALOXE3 [K18684; EC 4.2.1.152, 5.4.4.7]
119564589: hydroperoxide isomerase ALOXE3 isoform X1 [K18684; EC 4.2.1.152, 5.4.4.7]
119564653: hydroperoxide isomerase ALOXE3-like [K18684; EC 4.2.1.152, 5.4.4.7]
102943734: protein S100-A8 [K21128]
S100A1 (102937902): protein S100-A1 [K23758]
102937211: protein S100-A2 [K23759]
102936750: protein S100-A4 [K23761]
102936983: protein S100-A5 [K23762]
S100A6 (102943954): protein S100-A6 [K23764]
S100A13 (102937669): protein S100-A11/13 [K23765]
S100A11 (114020561): protein S100-A11/13 [K23765]
S100A14 (102937441): protein S100-A14 [K23767]
102939462: protein S100-A16-like [K23768]
CERS3 (102939917): ceramide synthase 3 [K24622; EC 2.3.1.297, 2.3.1.298]
KAZN (102943804): kazrin [K28344]
PKP3 (102948256): plakophilin 3 [K28841]
